Organism: Rattus norvegicus (translated from human by orthology)
Evidence: text mining, prediction, high-throughput screens or automatic expansion of pathway diagrams; not curated as such by hand

Text-mined or predicted regulation:
- Transcription factors without a cited paper, each regulates transcription of [this gene product]: A0A8I5ZMQ8, Egr1, Fos [PAZAR, DoRothEA confidence D]; Tfap2c [ARACNe-GTEx, PAZAR, DoRothEA confidence D]

Target: Ap1m2
Identifier: A0A8Q5ZZY5